# Cationic antimicrobial peptide (CAMP) resistance - Caulobacter flavus
KEGG pathway cfh01503
Organism: Caulobacter flavus (Prokaryotes > Bacteria > Alphaproteobacteria > Caulobacter)
Derived from the reference map by orthology, which does not show that the pathway is active here.
Class: Human Diseases > Drug resistance: antimicrobial

Interactions and regulation (reference wiring, genes placed by orthology)
- Key: -> activation, -| inhibition, => induced expression, =| repressed expression, --- binding, -+- dissociation, ..> indirect effect, -/- lost interaction, ... state change.
- C1707_01290 [acrA] group (C1707_01290 [acrA], C1707_10990 [acrA], C1707_11065 [acrA], C1707_11650 [acrA], C1707_12280 [acrA], C1707_14250 [acrA]) --- C1707_01295 [acrB] group (C1707_01295 [acrB], C1707_08130 [acrB], C1707_10985 [acrB], C1707_11060 [acrB], C1707_11645 [acrB], C1707_12275 [acrB], C1707_14255 [acrB])
- the complex of C1707_01290 [acrA] group + C1707_01295 [acrB] group --- C1707_08050 [tolC]/C1707_17600 [tolC]
- C1707_17130 [lpxA] -> KDO2-lipid A

Genes
- C1707_17705: N-acetylmuramoyl-L-alanine amidase [K01448; EC 3.5.1.28]
- C1707_09220: serine protease [K04771; EC 3.4.21.107]
- C1707_09675: serine protease [K04771; EC 3.4.21.107]
- C1707_11875: peptidylprolyl isomerase [K03767; EC 5.2.1.8]
- C1707_20355: peptidylprolyl isomerase [K03767; EC 5.2.1.8]
- C1707_01290: efflux transporter periplasmic adaptor subunit [K03585]
- C1707_10990: efflux RND transporter periplasmic adaptor subunit [K03585]
- C1707_11065: efflux RND transporter periplasmic adaptor subunit [K03585]
- C1707_11650: efflux RND transporter periplasmic adaptor subunit [K03585]
- C1707_12280: efflux RND transporter periplasmic adaptor subunit [K03585]
- C1707_14250: efflux transporter periplasmic adaptor subunit [K03585]
- C1707_01295: hydrophobe/amphiphile efflux-1 family RND transporter [K18138]
- C1707_08130: multidrug transporter AcrB [K18138]
- C1707_10985: multidrug transporter AcrB [K18138]
- C1707_11060: multidrug transporter AcrB [K18138]
- C1707_11645: RND transporter [K18138]
- C1707_12275: acriflavine resistance protein B [K18138]
- C1707_14255: multidrug transporter AcrB [K18138]
- C1707_08050: hypothetical protein [K12340]
- C1707_17600: hypothetical protein [K12340]
- C1707_17130: acyl-[acyl-carrier-protein]--UDP-N-acetylglucosamine O-acyltransferase [K00677; EC 2.3.1.129]
